EMBL GEMs Desulfopila aestuarii DSM 18488: Nucleotide Salvage Pathway
Organism: Desulfopila aestuarii DSM 18488
84 reactions and 58 genes.
The model file names no subsystems; reactions are grouped by the subsystem or pathway that their identifiers have in BiGG, VMH, KEGG or MetaCyc, so a group may be only a fragment of its pathway.

1. Adenylate kinase (ADK1), EC 2.7.4.3
   AMP + ATP ⇌ 2 ADP  (cytosol)
   Genes: WP_073613190.1

2. Adentylate kinase (GTP) (ADK3), EC 2.7.4.4
   AMP + GTP ⇌ ADP + GDP  (cytosol)
   Genes: WP_073612162.1 or WP_073613190.1

3. Adenylate cyclase (ADNCYC), EC 4.6.1.1
   ATP → CAMP + Diphosphate  (cytosol)
   Genes: WP_073614716.1 or WP_073614802.1 or WP_073617354.1

4. 3',5'-cyclic-nucleotide phosphodiesterase (PDE1), EC 3.1.4.53
   CAMP + H2O → AMP + H+  (cytosol)
   Genes: WP_073616689.1

5. Ap4A synthetase (AP4AS), EC 2.7.7
   2 ATP + H+ → P1,P4-Bis(5'-adenosyl) tetraphosphate + Diphosphate  (cytosol)
   Genes: WP_073612661.1

6. Ap4A hydrolase (AP4AH), EC 3.6.1.41
   P1,P4-Bis(5'-adenosyl) tetraphosphate + H2O → 2 ADP + 2 H+  (cytosol)
   Genes: WP_073611404.1

7. ATP amine hydrolysis (spontaneous) (ATPHs), EC 3.5.4.18
   ATP + H+ + H2O → ITP + Ammonium  (cytosol)
   Genes: none (spontaneous)

8. Adentylate kinase (ITP) (ADK4)
   AMP + ITP ⇌ ADP + IDP  (cytosol)
   Genes: WP_073613190.1

9. Nucleoside-triphosphatase (ITP) (NTP10), EC 3.6.1.5
   H2O + ITP → H+ + IDP + Phosphate  (cytosol)
   Genes: WP_073615987.1

10. Nucleoside triphosphate pyrophosphorylase (itp) (NTPP9), EC 3.6.1.8
   H2O + ITP → H+ + IMP + Diphosphate  (cytosol)
   Genes: WP_073611601.1 or WP_073613013.1

11. 5'-nucleotidase (IMP) (NTD11), EC 3.1.3.5
   H2O + IMP → Inosine + Phosphate  (cytosol)
   Genes: WP_073612443.1

12. Purine-nucleoside phosphorylase (Inosine) (PUNP5), EC 2.4.2.15
   Inosine + Phosphate ⇌ Hypoxanthine + Alpha-D-Ribose 1-phosphate  (cytosol)
   Genes: WP_073612689.1 or WP_073613809.1 or WP_073615953.1

13. Hypoxanthine dehydrogenase (HXAND), EC 1.17.1.4
   H2O + Hypoxanthine + NAD+ → H+ + NADH + Xanthine  (cytosol)
   Genes: WP_073611673.1 or WP_073613968.1 or WP_073613971.1

14. Purine-nucleoside phosphorylase (Xanthosine) (PUNP7), EC 2.4.2.1
   Phosphate + Xanthosine ⇌ Alpha-D-Ribose 1-phosphate + Xanthine  (cytosol)
   Genes: WP_073613809.1 or WP_073615953.1

15. Purine-nucleoside phosphorylase (Adenosine) (PUNP1), EC 2.4.2.1
   Adenosine + Phosphate ⇌ Adenine + Alpha-D-Ribose 1-phosphate  (cytosol)
   Genes: WP_073612689.1 or WP_073613809.1 or WP_073615953.1

16. Adenine deaminase (ADD), EC 3.5.4.2
   Adenine + H+ + H2O → Hypoxanthine + Ammonium  (cytosol)
   Genes: WP_073615707.1

17. Hypoxanthine phosphoribosyltransferase (Hypoxanthine) (HXPRT), EC 2.4.2.8
   Hypoxanthine + 5-Phospho-alpha-D-ribose 1-diphosphate → IMP + Diphosphate  (cytosol)
   Genes: WP_073611684.1 or WP_073614070.1

18. Purine-nucleoside phosphorylase (Deoxyinosine) (PUNP6), EC 2.4.2.4
   Deoxyinosine + Phosphate ⇌ 2-Deoxy-D-ribose 1-phosphate + Hypoxanthine  (cytosol)
   Genes: WP_073612689.1 or WP_073613809.1 or WP_073615953.1

19. Deoxyuridine phosphorylase (DURIPP), EC 2.4.2.4
   Deoxyuridine + Phosphate ⇌ 2-Deoxy-D-ribose 1-phosphate + Uracil  (cytosol)
   Genes: WP_073612689.1 or WP_073615941.1 or WP_073615953.1

20. Purine-nucleoside phosphorylase (Deoxyadenosine) (PUNP2), EC 2.4.2.1
   Deoxyadenosine + Phosphate ⇌ 2-Deoxy-D-ribose 1-phosphate + Adenine  (cytosol)
   Genes: WP_073612689.1 or WP_073613809.1 or WP_073615953.1

21. Purine-nucleoside phosphorylase (Deoxyguanosine) (PUNP4), EC 2.4.2.4
   Deoxyguanosine + Phosphate ⇌ 2-Deoxy-D-ribose 1-phosphate + Guanine  (cytosol)
   Genes: WP_073612689.1 or WP_073613809.1 or WP_073615953.1

22. Thymidine phosphorylase (TMDPP), EC 2.4.2.4
   Phosphate + Thymidine ⇌ 2-Deoxy-D-ribose 1-phosphate + Thymine  (cytosol)
   Genes: WP_073615941.1

23. Guanine phosphoribosyltransferase (GUAPRT), EC 2.4.2.8
   Guanine + 5-Phospho-alpha-D-ribose 1-diphosphate → GMP + Diphosphate  (cytosol)
   Genes: WP_073611684.1 or WP_073614070.1

24. Guanylate kinase (GMP:ATP) (GK1), EC 2.7.4.8
   ATP + GMP ⇌ ADP + GDP  (cytosol)
   Genes: WP_073612162.1

25. 5'-nucleotidase (GMP) (NTD9), EC 3.1.3.5
   GMP + H2O → Guanosine + Phosphate  (cytosol)
   Genes: WP_073612443.1

26. Purine-nucleoside phosphorylase (Guanosine) (PUNP3), EC 2.4.2.15
   Guanosine + Phosphate ⇌ Guanine + Alpha-D-Ribose 1-phosphate  (cytosol)
   Genes: WP_073612689.1 or WP_073613809.1 or WP_073615953.1

27. Pyrimidine-nucleoside phosphorylase (uracil) (PYNP2r), EC 2.4.2.3
   Phosphate + Uridine ⇌ Alpha-D-Ribose 1-phosphate + Uracil  (cytosol)
   Genes: WP_073615941.1

28. Uracil phosphoribosyltransferase (UPPRT), EC 2.4.2.9
   5-Phospho-alpha-D-ribose 1-diphosphate + Uracil → Diphosphate + UMP  (cytosol)
   Genes: WP_073614130.1 or WP_073615541.1

29. 5'-nucleotidase (UMP) (NTD2), EC 3.1.3.5
   H2O + UMP → Phosphate + Uridine  (cytosol)
   Genes: WP_073612443.1

30. Uridine kinase  ATPUridine (URIK1), EC 2.7.1.48
   ATP + Uridine → ADP + H+ + UMP  (cytosol)
   Genes: WP_073613080.1

31. UMP kinase (UMPK), EC 2.7.4.4
   ATP + UMP ⇌ ADP + UDP  (cytosol)
   Genes: WP_073611589.1 or WP_073612265.1

32. Uridine kinase (GTP:Uridine) (URIK2), EC 2.7.1.48
   GTP + Uridine → GDP + H+ + UMP  (cytosol)
   Genes: WP_073613080.1

33. Adenine phosphoribosyltransferase (ADPT), EC 2.4.2.8
   Adenine + 5-Phospho-alpha-D-ribose 1-diphosphate → AMP + Diphosphate  (cytosol)
   Genes: WP_073616279.1

34. Xanthine dehydrogenase (XAND), EC 1.17.1.4
   H2O + NAD+ + Xanthine → H+ + NADH + Urate  (cytosol)
   Genes: WP_073611673.1 or WP_073613968.1 or WP_073613971.1

35. Xanthine phosphoribosyltransferase (XPPT), EC 2.4.2.8
   5-Phospho-alpha-D-ribose 1-diphosphate + Xanthine → Diphosphate + Xanthosine 5'-phosphate  (cytosol)
   Genes: WP_073614070.1

36. 5'-nucleotidase (XMP) (NTD10), EC 3.1.3.5
   H2O + Xanthosine 5'-phosphate → Phosphate + Xanthosine  (cytosol)
   Genes: WP_073612443.1

37. Cytosine deaminase (CSND), EC 3.5.4.1
   Cytosine + H+ + H2O → Ammonium + Uracil  (cytosol)
   Genes: WP_073614405.1 or WP_084554553.1

38. Cytidylate kinase (CMP) (CYTK1), EC 2.7.4.25
   ATP + CMP ⇌ ADP + CDP  (cytosol)
   Genes: WP_073611589.1

39. Nucleoside-diphosphate kinase (ATP:CDP) (NDPK3), EC 2.7.4.6
   ATP + CDP ⇌ ADP + CTP  (cytosol)
   Genes: WP_073613190.1 or WP_073614733.1

40. Nucleoside-triphosphatase (CTP) (NTP5), EC 3.6.1.5
   CTP + H2O → CDP + H+ + Phosphate  (cytosol)
   Genes: WP_073615987.1

41. Ribonucleoside-diphosphate reductase (CDP) (RNDR3), EC 1.17.4.1
   CDP + Reduced thioredoxin → DCDP + H2O + Oxidized thioredoxin  (cytosol)
   Genes: WP_073612695.1 or WP_073615273.1

42. Cytidylate kinase (dCMP) (CYTK2), EC 2.7.4.25
   ATP + DCMP ⇌ ADP + DCDP  (cytosol)
   Genes: WP_073611589.1

43. Nucleoside-diphosphate kinase (ATP:dCDP) (NDPK7), EC 2.7.4.6
   ATP + DCDP ⇌ ADP + DCTP  (cytosol)
   Genes: WP_073613190.1 or WP_073614733.1

44. Nucleoside triphosphate pyrophosphorylase (dctp) (NTPP3), EC 3.6.1.65
   DCTP + H2O → DCMP + H+ + Diphosphate  (cytosol)
   Genes: WP_073613013.1

45. Nucleoside triphosphate pyrophosphorylase (ctp) (NTPP4), EC 3.6.1.8
   CTP + H2O → CMP + H+ + Diphosphate  (cytosol)
   Genes: WP_073613013.1

46. Deoxycytidine deaminase (DCYTD), EC 3.5.4.5
   Deoxycytidine + H+ + H2O → Deoxyuridine + Ammonium  (cytosol)
   Genes: WP_073615368.1

47. Diguanylate cyclase (DGUNC)
   2 GTP → 2 Diphosphate + Cyclic diguanosine monophosphate  (cytosol)
   Genes: WP_073611670.1 or WP_073612124.1 or WP_073612597.1 or WP_073613466.1 or WP_073613650.1 or WP_073613707.1 or WP_073613791.1 or WP_073613987.1 or WP_073614423.1 or WP_073615617.1 or WP_073616888.1 or WP_073617112.1 or WP_084554289.1 or WP_084554405.1

48. GTP diphosphohydrolase (GTPH1), EC 3.6.1.5
   GTP + 2 H2O → GMP + 2 H+ + 2 Phosphate  (cytosol)
   Genes: WP_073612340.1

49. GTP amine hydrolysis (spontaneous) (GTPHs)
   GTP + H+ + H2O → Ammonium + XTP  (cytosol)
   Genes: none (spontaneous)

50. Nucleoside triphosphate pyrophosphorylase (xtp) (NTPP11), EC 3.6.1.66
   H2O + XTP → H+ + Diphosphate + Xanthosine 5'-phosphate  (cytosol)
   Genes: WP_073611601.1

51. Linear diguanylate phosphodiesterase (LDGUNPD)
   H2O + 5-Phosphoguanylyl(3->5)guanosine → 2 GMP + H+  (cytosol)

52. Nucleoside-diphosphate kinase (ATP:GDP) (NDPK1), EC 2.7.4.6
   ATP + GDP ⇌ ADP + GTP  (cytosol)
   Genes: WP_073613190.1 or WP_073614733.1

53. Nucleoside-diphosphate kinase (ATP:UDP) (NDPK2), EC 2.7.4.6
   ATP + UDP ⇌ ADP + UTP  (cytosol)
   Genes: WP_073613190.1 or WP_073614733.1

54. Nucleoside triphosphate pyrophosphorylase (utp) (NTPP8), EC 3.6.1.8
   H2O + UTP → H+ + Diphosphate + UMP  (cytosol)
   Genes: WP_073613013.1

55. Nicotinate-nucleotide adenylyltransferase (NNATr), EC 2.7.7.18
   ATP + H+ + Nicotinate D-ribonucleotide ⇌ Deamino-NAD+ + Diphosphate  (cytosol)
   Genes: WP_073613007.1

56. 5'-nucleotidase (CMP) (NTD4), EC 3.1.3.91
   CMP + H2O → Cytidine + Phosphate  (cytosol)
   Genes: WP_073612443.1

57. Cytidine deaminase (CYTD), EC 3.5.4.5
   Cytidine + H+ + H2O → Ammonium + Uridine  (cytosol)
   Genes: WP_073615368.1

58. ATP:cytidine 5'-phosphotransferase (CYTDK1), EC 2.7.1.48
   ATP + Cytidine → ADP + CMP + H+  (cytosol)
   Genes: WP_073613080.1

59. Cytidine kinase (GTP) (CYTDK2), EC 2.7.1.48
   Cytidine + GTP → CMP + GDP + H+  (cytosol)
   Genes: WP_073613080.1

60. 5'-nucleotidase (AMP) (NTD7), EC 3.1.3.5
   AMP + H2O → Adenosine + Phosphate  (cytosol)
   Genes: WP_073612443.1

61. Adenosine kinase (ADNK1), EC 2.7.1.74
   Adenosine + ATP → ADP + AMP + H+  (cytosol)
   Genes: WP_073613190.1 or WP_073613283.1

62. Nucleoside-triphosphatase (GTP) (NTP3), EC 3.6.5.6
   GTP + H2O → GDP + H+ + Phosphate  (cytosol)
   Genes: WP_073615987.1

63. Nucleoside triphosphate pyrophosphorylase (gtp) (NTPP2), EC 3.6.1.8
   GTP + H2O → GMP + H+ + Diphosphate  (cytosol)
   Genes: WP_073613013.1 or WP_073614797.1

64. Nucleoside triphosphate pyrophosphorylase (atp) (NTPP6), EC 3.6.1.8
   ATP + H2O → AMP + H+ + Diphosphate  (cytosol)
   Genes: WP_073613013.1

65. Ribonucleoside-diphosphate reductase (ADP) (RNDR1), EC 1.17.4.1
   ADP + Reduced thioredoxin → DADP + H2O + Oxidized thioredoxin  (cytosol)
   Genes: WP_073612695.1 or WP_073615273.1

66. Deoxyadenylate kinase (DADK), EC 2.7.4.3
   ATP + DAMP ⇌ ADP + DADP  (cytosol)
   Genes: WP_073613190.1 or WP_073613499.1

67. Nucleoside-diphosphate kinase (ATP:dADP) (NDPK8), EC 2.7.4.6
   ATP + DADP ⇌ ADP + DATP  (cytosol)
   Genes: WP_073613190.1 or WP_073614733.1

68. DATP amine hydrolysis (spontaneous) (DATPHs)
   DATP + H+ + H2O → DITP + Ammonium  (cytosol)
   Genes: none (spontaneous)

69. Nucleoside triphosphate pyrophosphorylase (ditp) (NTPP10), EC 3.6.1.66
   DITP + H2O → DIMP + H+ + Diphosphate  (cytosol)
   Genes: WP_073611601.1 or WP_073613013.1

70. 5'-nucleotidase (dIMP) (NTD12)
   DIMP + H2O → Deoxyinosine + Phosphate  (cytosol)

71. Nucleoside triphosphate pyrophosphorylase (datp) (NTPP5), EC 3.6.1.19
   DATP + H2O → DAMP + H+ + Diphosphate  (cytosol)
   Genes: WP_073613013.1

72. Ribonucleoside-diphosphate reductase (GDP) (RNDR2), EC 1.17.4.1
   GDP + Reduced thioredoxin → DGDP + H2O + Oxidized thioredoxin  (cytosol)
   Genes: WP_073612695.1 or WP_073615273.1

73. Deoxyguanylate kinase (dGMP:ATP) (DGK1), EC 2.7.4.8
   ATP + DGMP ⇌ ADP + DGDP  (cytosol)
   Genes: WP_073612162.1

74. Nucleoside-diphosphate kinase (ATP:dGDP) (NDPK5), EC 2.7.4.6
   ATP + DGDP ⇌ ADP + DGTP  (cytosol)
   Genes: WP_073613190.1 or WP_073614733.1

75. Nucleoside triphosphate pyrophosphorylase (dgtp) (NTPP1), EC 3.6.1.19
   DGTP + H2O → DGMP + H+ + Diphosphate  (cytosol)
   Genes: WP_073613013.1 or WP_073614797.1

76. Nucleoside triphosphate tripolyhydrolase (NTPTP1), EC 3.1.5.1
   DGTP + H2O → Deoxyguanosine + Inorganic triphosphate  (cytosol)
   Genes: WP_073615623.1

77. Ribonucleoside-diphosphate reductase (UDP) (RNDR4), EC 1.17.4.1
   Reduced thioredoxin + UDP → DUDP + H2O + Oxidized thioredoxin  (cytosol)
   Genes: WP_073612695.1 or WP_073615273.1

78. Nucleoside-diphosphate kinase (ATP:dUDP) (NDPK6), EC 2.7.4.6
   ATP + DUDP ⇌ ADP + DUTP  (cytosol)
   Genes: WP_073613190.1 or WP_073614733.1

79. DUTP diphosphatase (DUTPDP), EC 3.6.1.23
   DUTP + H2O → DUMP + H+ + Diphosphate  (cytosol)
   Genes: WP_073613013.1 or WP_084553959.1

80. Thymidylate synthase (TMDS), EC 2.1.1.45
   DUMP + 5,10-Methylenetetrahydrofolate → 7,8-Dihydrofolate + DTMP  (cytosol)
   Genes: WP_073612611.1 or WP_073613230.1

81. DTMP kinase (DTMPK), EC 2.7.4.9
   ATP + DTMP ⇌ ADP + DTDP  (cytosol)
   Genes: WP_073615247.1

82. Nucleoside-diphosphate kinase (ATP:dTDP) (NDPK4), EC 2.7.4.6
   ATP + DTDP ⇌ ADP + DTTP  (cytosol)
   Genes: WP_073613190.1 or WP_073614733.1

83. Nucleoside triphosphate pyrophosphorylase (dttp) (NTPP7), EC 3.6.1.19
   DTTP + H2O → DTMP + H+ + Diphosphate  (cytosol)
   Genes: WP_073613013.1

84. Uridylate kinase (dUMP) (URIDK2r), EC 2.7.4.9
   ATP + DUMP ⇌ ADP + DUDP  (cytosol)
   Genes: WP_073611589.1 or WP_073612265.1

Genes: WP_073615707.1, WP_073613190.1, WP_073612162.1, WP_073614716.1, WP_073614802.1, WP_073617354.1, WP_073613283.1, WP_073616279.1, WP_073611404.1, WP_073612661.1, WP_073614405.1, WP_084554553.1, WP_073615368.1, WP_073613080.1, WP_073611589.1, WP_073613499.1, WP_073611670.1, WP_073612124.1, WP_073612597.1, WP_073613466.1, WP_073613650.1, WP_073613707.1, WP_073613791.1, WP_073613987.1, WP_073614423.1, WP_073615617.1, WP_073616888.1, WP_073617112.1, WP_084554289.1, WP_084554405.1, WP_073615247.1, WP_073612689.1, WP_073615941.1, WP_073615953.1, WP_073613013.1, WP_084553959.1, WP_073612340.1, WP_073611684.1, WP_073614070.1, WP_073611673.1, WP_073613968.1, WP_073613971.1, WP_073614733.1, WP_073613007.1, WP_073612443.1, WP_073615987.1, WP_073614797.1, WP_073611601.1, WP_073615623.1, WP_073616689.1, WP_073613809.1, WP_073612695.1, WP_073615273.1, WP_073612611.1, WP_073613230.1, WP_073612265.1, WP_073614130.1, WP_073615541.1